EMBL GEMs Bacillus wakoensis JCM 9140: Phosphate and sulfur
Organism: Bacillus wakoensis JCM 9140
3 reactions and 2 genes.
The model file names no subsystems; reactions are grouped by the subsystem or pathway that their identifiers have in BiGG, VMH, KEGG or MetaCyc, so a group may be only a fragment of its pathway.

1. FMN dependent monooxygenase  hexanesulfonate
   O2 + Flavin mononucleotide reduced + Hexanesulfonate => FMN + H+ + H2O + Sulfite + Hexanal  (cytosol)

2. Sulfite reductase  NADPH2, EC 1.8.1.2
   4 H+ + 3 Nicotinamide adenine dinucleotide phosphate - reduced + Sulfite => 3 H2O + Hydrogen sulfide + 3 Nicotinamide adenine dinucleotide phosphate  (cytosol)
   Genes: WP_034742504.1 or WP_034742507.1

3. FMN dependent monooxygenase  taurine
   O2 + Taurine + Flavin mononucleotide reduced => FMN + H+ + H2O + Sulfite + Aminoacetaldehyde  (cytosol)

Genes: WP_034742504.1, WP_034742507.1